Organism: Haloferax prahovense DSM 18310. Proteins placed by automatic annotation (unreviewed entries).

Sub-pathway: (S)-lactate from pyruvate
Step 1 of 1: L-lactate dehydrogenase (EC 1.1.1.27). Genes: C457_01485 (M0GSR8)
  (S)-lactate + NAD(+) = pyruvate + NADH + H(+) [RHEA:23444]

Pathway: pyruvate fermentation to lactate (fermentation) in Haloferax prahovense DSM 18310.
